Pathway: Mycolic acid biosynthesis - Marinitoga aeolica
KEGG pathway maeo00074
Organism: Marinitoga aeolica (Prokaryotes > Bacteria > Thermotogota > Marinitoga)
The steps and any description are KEGG's general ones. This genome's genes are matched to them by orthology.
Only part of this genome's gene assignments is listed here.
Class: Metabolism > Lipid metabolism

## Reactions
- Malonyl-CoA + Acyl-carrier protein => Malonyl-[acyl-carrier protein]. Malonyl-CoA + Acyl-carrier protein <=> CoA + Malonyl-[acyl-carrier protein] (R01626, EC 2.3.1.39). Catalysed by [acyl-carrier-protein] S-malonyltransferase: fabD (JRV97_07235).
- Apo-[acyl-carrier protein] => Acyl-carrier protein. CoA + Apo-[acyl-carrier protein] <=> Adenosine 3',5'-bisphosphate + Acyl-carrier protein (R01625, EC 2.7.8.7). Catalysed by holo-[acyl-carrier protein] synthase: acpS (JRV97_10725).
